Iron-sulfur cluster biosynthesis in Chitiniphilus eburneus

Class: Cofactor biosynthesis. Proteins placed by automatic annotation (unreviewed entries).

Member: cysteine desulfurase (EC 2.8.1.7). Genes: iscS (FAZ21_11120, A0A4U0PX60)
  (sulfur carrier)-H + L-cysteine = (sulfur carrier)-SH + L-alanine [RHEA:43892]
